Organism: Halospina denitrificans. Proteins placed by automatic annotation (unreviewed entries).

Sub-pathway: malonyl-CoA from acetyl-CoA
Step 1 of 1: biotin carboxylase (EC 6.3.4.14). Genes: DES49_1947 (A0A4R7JSD5)
  N(6)-biotinyl-L-lysyl-[protein] + hydrogencarbonate + ATP = N(6)-carboxybiotinyl-L-lysyl-[protein] + ADP + phosphate + H(+) [RHEA:13501]
Step 1 of 1: acetyl-CoA carboxytransferase (EC 2.1.3.15). Genes: accA (DES49_2744, A0A4R7JJN8), accD (DES49_1633, A0A4R7JVL9)
  N(6)-carboxybiotinyl-L-lysyl-[protein] + acetyl-CoA = N(6)-biotinyl-L-lysyl-[protein] + malonyl-CoA [RHEA:54728]

Not placed at a step:
Other members. Genes: DES49_1501 (A0A4V3EQD1)

Pathway: malonyl-CoA biosynthesis (lipid metabolism) in Halospina denitrificans.
